Organism: Niallia circulans. Proteins placed by automatic annotation (unreviewed entries).

Sub-pathway: chorismate from D-erythrose 4-phosphate and phosphoenolpyruvate
Step 2 of 7: 3-dehydroquinate synthase (EC 4.2.3.4). Genes: aroB (ABW02_02620, A0A0J1IPD9)
  7-phospho-2-dehydro-3-deoxy-D-arabino-heptonate = 3-dehydroquinate + phosphate [RHEA:21968]
Step 3 of 7: 3-dehydroquinate dehydratase (EC 4.2.1.10). Genes: aroD (ABW02_11885, A0A0J1IKE3)
  3-dehydroquinate = 3-dehydroshikimate + H2O [RHEA:21096]
Step 4 of 7: shikimate dehydrogenase (NADP(+)) (EC 1.1.1.25); quinate/shikimate dehydrogenase [NAD(P)(+)] (EC 1.1.1.282); quinate/shikimate dehydrogenase (NAD(+)) (EC 1.1.1.24). Genes: aroE (ABW02_07530, A0A0J1IN09)
  shikimate + NADP(+) = 3-dehydroshikimate + NADPH + H(+) [RHEA:17737]
  L-quinate + NAD(+) = 3-dehydroquinate + NADH + H(+) [RHEA:22364]
  shikimate + NAD(+) = 3-dehydroshikimate + NADH + H(+) [RHEA:17741]
Step 5 of 7: shikimate kinase (EC 2.7.1.71). Genes: aroK (ABW02_11890, A0A0J1IKB3)
  shikimate + ATP = 3-phosphoshikimate + ADP + H(+) [RHEA:13121]
Step 6 of 7: 3-phosphoshikimate 1-carboxyvinyltransferase (EC 2.5.1.19). Genes: aroA (ABW02_02640, A0A0J1IPA8)
  3-phosphoshikimate + phosphoenolpyruvate = 5-O-(1-carboxyvinyl)-3-phosphoshikimate + phosphate [RHEA:21256]
Step 7 of 7: chorismate synthase (EC 4.2.3.5). Genes: aroC (ABW02_02615, A0A0J1IPA3)
  5-O-(1-carboxyvinyl)-3-phosphoshikimate = chorismate + phosphate [RHEA:21020]

Pathway: chorismate biosynthesis (metabolic intermediate biosynthesis) in Niallia circulans.
